Glutathione biosynthesis in Zeimonas arvi

Class: Sulfur metabolism. Proteins placed by automatic annotation (unreviewed entries).

Sub-pathway: glutathione from L-cysteine and L-glutamate
Step 1 of 2: glutamate--cysteine ligase (EC 6.3.2.2). Genes: gshA (FHP08_05425, A0A5C8P0B8)
  L-cysteine + L-glutamate + ATP = gamma-L-glutamyl-L-cysteine + ADP + phosphate + H(+) [RHEA:13285]
Step 2 of 2: glutathione synthase (EC 6.3.2.3). Genes: gshB (FHP08_12930, A0A5C8NU03)
  gamma-L-glutamyl-L-cysteine + glycine + ATP = glutathione + ADP + phosphate + H(+) [RHEA:13557]
